Amino sugar and nucleotide sugar metabolism - Roseomonas cutis
KEGG pathway rcd00520
Organism: Roseomonas cutis (Prokaryotes > Bacteria > Alphaproteobacteria > Roseomonas)
Derived from the reference map by orthology, which does not show that the pathway is active here.
Only part of this genome's gene assignments is listed here.
Class: Metabolism > Glycan biosynthesis and metabolism

[UDP-GlcNAc biosynthesis, prokaryotes, Fru-6P => UDP-GlcNAc (module M00909, complete in this genome)]
Step 1: D-Fructose 6-phosphate => D-Glucosamine 6-phosphate. Reaction R00768.
Step 2: D-Glucosamine 6-phosphate <=> alpha-D-Glucosamine 1-phosphate. Reaction R02060.
Step 3: alpha-D-Glucosamine 1-phosphate => N-Acetyl-alpha-D-glucosamine 1-phosphate. Acetyl-CoA + alpha-D-Glucosamine 1-phosphate <=> CoA + N-Acetyl-alpha-D-glucosamine 1-phosphate (R05332, EC 2.3.1.157). Catalysed by bifunctional UDP-N-acetylglucosamine pyrophosphorylase / glucosamine-1-phosphate N-acetyltransferase: glmU (LPC08_07470).
Step 4: N-Acetyl-alpha-D-glucosamine 1-phosphate => UDP-N-acetyl-alpha-D-glucosamine. UTP + N-Acetyl-alpha-D-glucosamine 1-phosphate <=> Diphosphate + UDP-N-acetyl-alpha-D-glucosamine (R00416, EC 2.7.7.23). Catalysed by bifunctional UDP-N-acetylglucosamine pyrophosphorylase / glucosamine-1-phosphate N-acetyltransferase: glmU.

[Modules complete in this genome]
- UDP-GlcNAc biosynthesis, prokaryotes, Fru-6P => UDP-GlcNAc (M00909)
- UDP-MurNAc biosynthesis, Fru-6P => UDP-MurNAc (M00995)
